Organism: Bos taurus

Inferred computationally, by protein orthology, from the curated human pathway; names of forms and residue numbers follow that pathway's proteins.

Steps, following the curated links (steps without a link are placed after those that make their inputs):

1. CDC42 GEFs activate CDC42
GTP [cytosol] + CDC42:GDP [plasma membrane] => GDP [cytosol] + CDC42:GTP [plasma membrane]
Catalysed by: CDC42 GEFs [cytosol], guanyl-nucleotide exchange factor activity
Where:
  CDC42:GDP = complex of CDC42, GDP
  CDC42:GTP = complex of GTP, CDC42
  CDC42 GEFs = any of ARHGEF4, ARHGEF15, DNMBP, FGD1, FGD2, FGD3, FGD4, Homologues of MCF2, MCF2L, PLEKHG1, PLEKHG3, ARHGEF25(1-1191), SPATA13, ABR, ARHGEF5, ARHGEF6, ARHGEF10, ARHGEF11, ARHGEF12, ARHGEF16, ARHGEF19, ARHGEF26, BCR, DEF6, DOCK6, DOCK7, DOCK8, DOCK9, DOCK10, DOCK11, ECT2, FARP1, GNA13, ITSN1, NGEF, PLEKHG2, PREX1, PREX2, RASGRF2, TRIO, VAV2, VAV3
  Homologues of MCF2 = any of MCF2, LOC112445816
References, PMID: 27145964, 15133129, 12096337, 21542010, 12221096, 18835169, 14506234, 23718289, 11058585, 21613211, 25862245, 28028151, 23255595, 19605563, 18653540, 17702745, 18045877, 17145773, 7721814, 27798618, 10464238, 15728722, 26887924, 27555588, 19934221, 11584276, 7753201, 21685891, 21989057, 30853411, 22571869, 12432077, 15897194, 16896804, 9438849, 10523665, 8810315, 23406282, 11007481, 15601624, 11373293, 8994827, 18838382, 27096001, 18363964, 15023524, 15304341, 12172552, 16968698, 11606631, 17196961, 20679435, 10559246, 10526156, 15107133, 24996924, 28196833, 25795300, 28860633, 18426980, 10523675, 7479768, 8643598, 26129894, 22004470, 11884391, 17214551, 31871319, 11085924, 18056264, 12071859, 15157669, 14512443, 12351724, 22461490, 9670022, 11704860, 21454492, 11912491, 15485661, 9659915, 12547822, 17599059, 15850391, 10579713, 32203420, 23572525, 16112081
Next: step 2, step 4

2. CDC42 translocates to the endoplasmic reticulum membrane
CDC42:GTP [plasma membrane] => CDC42:GTP [endoplasmic reticulum membrane]
References, PMID: 11149925
Next: step 3

3. CDC42 binds effectors at the ER membrane
CDC42:GTP + CDC42 endoplasmic reticulum effectors => CDC42:GTP:CDC42 endoplasmic reticulum effectors
Takes place in: endoplasmic reticulum membrane
Where:
  CDC42 endoplasmic reticulum effectors = any of KTN1, LBR, PalmC-YKT6
  KTN1 (as a complex) = complex of 2 KTN1
  PalmC-YKT6: with S-palmitoyl-L-cysteine at 194
  CDC42:GTP:CDC42 endoplasmic reticulum effectors = complex of CDC42:GTP, CDC42 endoplasmic reticulum effectors
References, PMID: 31871319, 8769096

4. CDC42 GAPs stimulate CDC42 GTPase activity
H2O [cytosol] + CDC42:GTP [plasma membrane] => Pi [cytosol] + CDC42:GDP [plasma membrane]
Catalysed by: CDC42 GAPs [cytosol], GTPase activator activity
Where:
  CDC42 GAPs = any of ARAP1, ARHGAP1, ARHGAP20, ARHGAP22, ARHGAP39, FAM13B, E1BI70, ABR, ARAP2, ARAP3, ARHGAP4, ARHGAP5, ARHGAP9, ARHGAP10, ARHGAP17, ARHGAP21 homologue F1MHG5, ARHGAP24, ARHGAP26, ARHGAP27 homologue F1MMB0, ARHGAP29, ARHGAP30, ARHGAP31, ARHGAP32, ARHGAP33, ARHGAP35, ARHGAP42, ARHGAP44, BCR, CHN1, DEPDC1B, DLC1, GMIP, MYO9B, OPHN1, PIK3R1, PIK3R2, RACGAP1, A0A3Q1MRG4, SRGAP1, SRGAP2, SRGAP3, STARD8, STARD13, SYDE1, TAGAP
References, PMID: 17765681, 16184169, 8021274, 16777849, 21565175, 12531887, 25721503, 17077126, 12773384, 8649427, 9846874, 24352656, 11432776, 16217026, 22298643, 12877655, 12857875, 25211221, 15302923, 18786931, 15064355, 24335996, 16862148, 11672528, 22096251, 24086303, 17804252, 9497316, 27216196, 8537347, 18929667, 9305890, 27481945, 11804589, 11804590, 10232922, 16519628, 12195014, 11431473, 9490638, 28860633, 11396949, 7479768, 23200924, 12650940, 15611138, 16777452, 31871319, 24259668, 16116428, 17932950, 9268338, 10699171, 24933155, 26529257, 15342493, 21148482, 25024229, 17976533, 25704760, 21865595, 12093360, 7673236, 32203420, 15147912

5. CDC42 GDIs block activation of CDC42
CDC42 GDIs [cytosol] + CDC42:GDP [plasma membrane] => CDC42:GDP:CDC42 GDIs [cytosol]
Where:
  CDC42 GDIs = any of ARHGDIA, ARHGDIG, ARHGDIB, CAV1
  CDC42:GDP:CDC42 GDIs = complex of CDC42:GDP, CDC42 GDIs
References, PMID: 9113980, 11306516, 7512369, 16714282, 23434736

Participating genes (94): A0A3Q1MRG4, ABR, ARAP1, ARAP2, ARAP3, ARHGAP1, ARHGAP10, ARHGAP17, ARHGAP20, ARHGAP22, ARHGAP24, ARHGAP26, ARHGAP29, ARHGAP30, ARHGAP31, ARHGAP32, ARHGAP33, ARHGAP35, ARHGAP39, ARHGAP4, ARHGAP42, ARHGAP44, ARHGAP5, ARHGAP9, ARHGDIA, ARHGDIB, ARHGDIG, ARHGEF10, ARHGEF11, ARHGEF12, ARHGEF15, ARHGEF16, ARHGEF19, ARHGEF25, ARHGEF26, ARHGEF4, ARHGEF5, ARHGEF6, BCR, CAV1, CDC42, CHN1, DEF6, DEPDC1B, DLC1, DNMBP, DOCK10, DOCK11, DOCK6, DOCK7, DOCK8, DOCK9, E1BI70, ECT2, F1MHG5, F1MMB0, FAM13B, FARP1, FGD1, FGD2, FGD3, FGD4, GMIP, GNA13, ITSN1, KTN1, LBR, LOC112445816, MCF2, MCF2L, MYO9B, NGEF, OPHN1, PIK3R1, PIK3R2, PLEKHG1, PLEKHG2, PLEKHG3, PREX1, PREX2, RACGAP1, RASGRF2, SPATA13, SRGAP1, SRGAP2, SRGAP3, STARD13, STARD8, SYDE1, TAGAP, TRIO, VAV2, VAV3, YKT6

Name of the pathway: CDC42 GTPase cycle
Reactome R-BTA-9013148

Part of: RHO GTPase cycle

References, PMID: 29858187, 23406282, 30621321, 32322580, 30754684, 28029388, 31113848, 28571533, 28350208, 29596304